# Propanoate metabolism - Alkaliphilus metalliredigens
KEGG pathway amt00640
Organism: Alkaliphilus metalliredigens (Prokaryotes > Bacteria > Clostridia > Alkaliphilus)
The steps and any description are KEGG's general ones. This genome's genes are matched to them by orthology.
Class: Metabolism > Carbohydrate metabolism

## Propanoyl-CoA metabolism, propanoyl-CoA => succinyl-CoA (module M00741, partly present)
1. Propanoyl-CoA => (S)-Methylmalonyl-CoA. Reaction R01859. No gene is listed for this step.
2. (S)-Methylmalonyl-CoA <=> (R)-Methylmalonyl-CoA. (R)-Methylmalonyl-CoA <=> (S)-Methylmalonyl-CoA (R02765, EC 5.1.99.1). Catalysed by methylmalonyl-CoA/ethylmalonyl-CoA epimerase: Amet_4539.
3. (R)-Methylmalonyl-CoA <=> Succinyl-CoA (R00833, EC 5.4.99.2). Catalysed by methylmalonyl-CoA mutase, N-terminal domain: Amet_4542; methylmalonyl-CoA mutase, C-terminal domain: Amet_4541.

## Further reactions
- Propanoyl-CoA <=> Propenoyl-CoA. Electron-transferring flavoprotein + Propanoyl-CoA <=> Reduced electron-transferring flavoprotein + Propenoyl-CoA (R04432, EC 1.3.8.1). Catalysed by butyryl-CoA dehydrogenase: Amet_3091.
- (Z)-But-2-ene-1,2,3-tricarboxylate <=> (2S,3R)-3-Hydroxybutane-1,2,3-tricarboxylate. (2S,3R)-3-Hydroxybutane-1,2,3-tricarboxylate <=> (Z)-But-2-ene-1,2,3-tricarboxylate + H2O (R04425, EC 4.2.1.99). Catalysed by aconitate hydratase A / 2-methylisocitrate dehydratase: Amet_1320.
- Propanoyl phosphate <=> Propanoyl-CoA. Propanoyl-CoA + Orthophosphate <=> Propanoyl phosphate + CoA (R00921, EC 2.3.1.8). Catalysed by putative phosphotransacetylase: Amet_2898, Amet_3823.
- 2-Oxobutanoate <=> Propanoyl-CoA. 2-Oxobutanoate + CoA <=> Propanoyl-CoA + Formate (R06987, EC 2.3.1.54). Catalysed by formate C-acetyltransferase: Amet_2211.
- Enzyme N6-(dihydrolipoyl)lysine => Enzyme N6-(lipoyl)lysine. Enzyme N6-(dihydrolipoyl)lysine + NAD+ <=> Enzyme N6-(lipoyl)lysine + NADH + H+ (R07618, EC 1.8.1.4). Catalysed by dihydrolipoyl dehydrogenase: Amet_1254, Amet_2023.
- Propanoate <=> Propanoyl-CoA. Acetyl-CoA + Propanoate <=> Acetate + Propanoyl-CoA (R00928, EC 2.8.3.1). Catalysed by propionate CoA-transferase: Amet_4532.
- Propanoate <=> Propanoyl phosphate. ATP + Propanoate <=> ADP + Propanoyl phosphate (R01353, EC 2.7.2.1). Catalysed by acetate kinase: Amet_2763.
- Propenoyl-CoA => Propanoyl-CoA. Propanoyl-CoA + NADP+ <=> Propenoyl-CoA + NADPH + H+ (R00919, EC 1.3.1.-). Catalysed by acrylyl-CoA reductase (NADPH): Amet_1700.
- beta-Alanine <=> 3-Oxopropanoate. beta-Alanine + 2-Oxoglutarate <=> 3-Oxopropanoate + L-Glutamate (R00908, EC 2.6.1.19). Catalysed by 4-aminobutyrate aminotransferase: Amet_0510; 4-aminobutyrate aminotransferase / (S)-3-amino-2-methylpropionate transaminase / 5-aminovalerate transaminase: Amet_0697.
- Succinate <=> Succinyl-CoA. ATP + Succinate + CoA <=> ADP + Orthophosphate + Succinyl-CoA (R00405, EC 6.2.1.5). Catalysed by succinyl-CoA synthetase alpha subunit: Amet_0485; succinyl-CoA synthetase beta subunit: Amet_0484.
- Glycerone phosphate => Methylglyoxal. Glycerone phosphate <=> Methylglyoxal + Orthophosphate (R01016, EC 4.2.3.3). Catalysed by methylglyoxal synthase: Amet_2297.
- (S)-Lactate <=> Lactoyl-CoA. Lactoyl-CoA + Propanoate <=> (S)-Lactate + Propanoyl-CoA (R01449, EC 2.8.3.1). Catalysed by propionate CoA-transferase: Amet_4532.
